# Arginine and proline metabolism - Thauera humireducens Piv1
KEGG pathway thau00330
Organism: Thauera humireducens Piv1 (Prokaryotes > Bacteria > Betaproteobacteria > Thauera)
Projected from a reference pathway through KEGG orthologs, so not all of it need apply to this organism.
Class: Metabolism > Amino acid metabolism

[Proline biosynthesis, glutamate => proline (module M00015, complete in this genome)]
1. L-Glutamate => L-Glutamyl 5-phosphate. ATP + L-Glutamate <=> ADP + L-Glutamyl 5-phosphate (R00239, EC 2.7.2.11). Catalysed by glutamate 5-kinase: proB (C4PIVTH_0380).
2. L-Glutamyl 5-phosphate => L-Glutamate 5-semialdehyde. L-Glutamate 5-semialdehyde + Orthophosphate + NADP+ <=> L-Glutamyl 5-phosphate + NADPH + H+ (R03313, EC 1.2.1.41). Catalysed by glutamate-5-semialdehyde dehydrogenase: proA (C4PIVTH_2220).
3. L-Glutamate 5-semialdehyde <=> (S)-1-Pyrroline-5-carboxylate. L-Glutamate 5-semialdehyde <=> (S)-1-Pyrroline-5-carboxylate + H2O (R03314). Non-enzymatic.
4. (S)-1-Pyrroline-5-carboxylate <=> L-Proline. L-Proline + NADP+ <=> (S)-1-Pyrroline-5-carboxylate + NADPH + H+ (R01251, EC 1.5.1.2). Catalysed by pyrroline-5-carboxylate reductase: proC (C4PIVTH_1768).

[Proline degradation, proline => glutamate (module M00970, complete in this genome)]
1. L-Proline => (S)-1-Pyrroline-5-carboxylate. L-Proline + Quinone <=> (S)-1-Pyrroline-5-carboxylate + Hydroquinone (R01253, EC 1.5.5.2). Catalysed by RHH-type transcriptional regulator, proline utilization regulon repressor / proline dehydrogenase / delta 1-pyrroline-5-carboxylate dehydrogenase: putA (C4PIVTH_1107).
2. (S)-1-Pyrroline-5-carboxylate <=> L-Glutamate 5-semialdehyde. L-Glutamate 5-semialdehyde <=> (S)-1-Pyrroline-5-carboxylate + H2O (R03314). Non-enzymatic.
3. L-Glutamate 5-semialdehyde => L-Glutamate. L-Glutamate 5-semialdehyde + NADP+ + H2O <=> L-Glutamate + NADPH + H+ (R13148, EC 1.2.1.88). Catalysed by RHH-type transcriptional regulator, proline utilization regulon repressor / proline dehydrogenase / delta 1-pyrroline-5-carboxylate dehydrogenase: putA.

[Proline metabolism (module M00972, partly present)]
1. L-Ornithine <=> L-Glutamate 5-semialdehyde. L-Ornithine + 2-Oxoglutarate <=> L-Glutamate 5-semialdehyde + L-Glutamate (R00667, EC 2.6.1.13). Catalysed by ornithine--oxo-acid transaminase: C4PIVTH_0904.
2. L-Glutamate 5-semialdehyde <=> (S)-1-Pyrroline-5-carboxylate. L-Glutamate 5-semialdehyde <=> (S)-1-Pyrroline-5-carboxylate + H2O (R03314). Non-enzymatic.
3. (S)-1-Pyrroline-5-carboxylate <=> L-Proline. L-Proline + NAD+ <=> (S)-1-Pyrroline-5-carboxylate + NADH + H+ (R01248, EC 1.5.1.2). Catalysed by pyrroline-5-carboxylate reductase: proC. Alternatively: Reaction R01251 (proC), as in step 4 of module M00015.
4. L-Proline => (S)-1-Pyrroline-5-carboxylate. Reaction R01253 (putA), as in step 1 of module M00970.

[Polyamine biosynthesis, arginine => agmatine => putrescine => spermidine (module M00133, partly present)]
1. L-Arginine => Agmatine. L-Arginine <=> Agmatine + CO2 (R00566, EC 4.1.1.19). Catalysed by arginine decarboxylase: C4PIVTH_2238.
2. Agmatine => Putrescine. Reaction R01157. No gene is listed for this step.
3. New starting compound: S-Adenosyl-L-methionine => S-Adenosylmethioninamine. Reaction R00178. No gene is listed for this step.
4. S-Adenosylmethioninamine + Putrescine => Spermidine. S-Adenosylmethioninamine + Putrescine <=> 5'-Methylthioadenosine + Spermidine (R01920, EC 2.5.1.16). Catalysed by spermidine synthase: speE (C4PIVTH_1268), C4PIVTH_3410, C4PIVTH_3781.

[Further reactions]
  4-Guanidinobutanamide => 4-Guanidinobutanoate. 4-Guanidinobutanamide + H2O <=> 4-Guanidinobutanoate + Ammonia (R03180, EC 3.5.1.4). Catalysed by amidase: amiE (C4PIVTH_0995), C4PIVTH_4222.
  Carboxyspermidine => Spermidine. Carboxyspermidine <=> Spermidine + CO2 (R09081, EC 4.1.1.96). Catalysed by carboxynorspermidine decarboxylase: nspC (C4PIVTH_3182).
  Creatinine <=> Creatine. Creatinine + H2O <=> Creatine (R01884, EC 3.5.2.10). Catalysed by creatinine amidohydrolase: C4PIVTH_3992.
  Creatinine => N-Methylhydantoin. Creatinine + H2O <=> N-Methylhydantoin + Ammonia (R02922, EC 3.5.4.21). Catalysed by cytosine/creatinine deaminase: codA (C4PIVTH_3595).
  L-Glutamate 5-semialdehyde => L-Glutamate. L-Glutamate 5-semialdehyde + NAD+ + H2O <=> L-Glutamate + NADH + H+ (R00245, EC 1.2.1.88). Catalysed by RHH-type transcriptional regulator, proline utilization regulon repressor / proline dehydrogenase / delta 1-pyrroline-5-carboxylate dehydrogenase: putA.
  (S)-1-Pyrroline-5-carboxylate => L-Glutamate. (S)-1-Pyrroline-5-carboxylate + NAD+ + 2 H2O <=> L-Glutamate + NADH + H+ (R00707, EC 1.2.1.88). Catalysed by RHH-type transcriptional regulator, proline utilization regulon repressor / proline dehydrogenase / delta 1-pyrroline-5-carboxylate dehydrogenase: putA.
  L-1-Pyrroline-3-hydroxy-5-carboxylate => Hydroxyproline. Hydroxyproline + NAD+ <=> L-1-Pyrroline-3-hydroxy-5-carboxylate + NADH + H+ (R03291, EC 1.5.1.2). Catalysed by pyrroline-5-carboxylate reductase: proC.
  L-1-Pyrroline-3-hydroxy-5-carboxylate => Hydroxyproline. Hydroxyproline + NADP+ <=> L-1-Pyrroline-3-hydroxy-5-carboxylate + NADPH + H+ (R03293, EC 1.5.1.2). Catalysed by pyrroline-5-carboxylate reductase: proC.
  L-4-Hydroxyglutamate semialdehyde => L-erythro-4-Hydroxyglutamate. L-erythro-4-Hydroxyglutamate + NADH + H+ <=> L-4-Hydroxyglutamate semialdehyde + NAD+ + H2O (R05051, EC 1.2.1.88). Catalysed by RHH-type transcriptional regulator, proline utilization regulon repressor / proline dehydrogenase / delta 1-pyrroline-5-carboxylate dehydrogenase: putA.
  L-erythro-4-Hydroxyglutamate => (4R)-4-Hydroxy-2-oxoglutarate. D-Aspartate + (4R)-4-Hydroxy-2-oxoglutarate <=> Oxaloacetate + L-erythro-4-Hydroxyglutamate (R05053, EC 2.6.1.21). Catalysed by D-alanine transaminase: C4PIVTH_1434.
  L-1-Pyrroline-3-hydroxy-5-carboxylate => L-erythro-4-Hydroxyglutamate. L-1-Pyrroline-3-hydroxy-5-carboxylate + NAD+ + 2 H2O <=> L-erythro-4-Hydroxyglutamate + NADH + H+ (R04444, EC 1.2.1.88). Catalysed by RHH-type transcriptional regulator, proline utilization regulon repressor / proline dehydrogenase / delta 1-pyrroline-5-carboxylate dehydrogenase: putA.
  L-1-Pyrroline-3-hydroxy-5-carboxylate => L-erythro-4-Hydroxyglutamate. L-1-Pyrroline-3-hydroxy-5-carboxylate + NADP+ + 2 H2O <=> L-erythro-4-Hydroxyglutamate + NADPH + H+ (R04445, EC 1.2.1.88). Catalysed by RHH-type transcriptional regulator, proline utilization regulon repressor / proline dehydrogenase / delta 1-pyrroline-5-carboxylate dehydrogenase: putA.
  Peptide => L-Proline. Peptide + H2O <=> L-Proline + Peptide (R00135, EC 3.4.11.5). Catalysed by proline iminopeptidase: pip (C4PIVTH_3666).
  Carboxynorspermidine => Norspermidine. Carboxynorspermidine <=> Norspermidine + CO2 (R09082, EC 4.1.1.96). Catalysed by carboxynorspermidine decarboxylase: nspC.

[Modules complete in this genome]
  Proline biosynthesis, glutamate => proline (M00015)
  Proline degradation, proline => glutamate (M00970)
